MapMan bin: Phytohormone action > signalling peptides > NCRP (non-cysteine-rich-peptide) category > CLE-peptide activity > CLE-precursor polypeptide
Species: Manihot esculenta
Database: MapMan bin assignment (MapMan store resource 540)
Identifier: 11.10.1.10.1
Parent bin: Phytohormone action > signalling peptides > NCRP (non-cysteine-rich-peptide) category > CLE-peptide activity

Genes assigned to this bin (38):
- manes.06g073000
- manes.02g024700
- manes.14g014000
- manes.08g121500
- manes.17g053300
- manes.06g146100
- manes.17g053400
- manes.14g102600
- manes.12g091100
- manes.17g078600
- manes.02g138100
- manes.16g036000
- manes.05g118800
- LOC122721915 (CLAVATA3/ESR (CLE)-related protein 25)
- LOC122722006 (CLAVATA3/ESR (CLE)-related protein 5-like)
- LOC110617892 (CLAVATA3/ESR (CLE)-related protein 27)
- manes.16g035800
- manes.01g021100
- manes.15g091300
- manes.01g064900
- LOC110600420 (CLAVATA3/ESR (CLE)-related protein 12)
- manes.03g103300
- LOC110615356 (CLAVATA3/ESR (CLE)-related protein 10)
- manes.12g071700
- manes.01g029500
- manes.13g138500
- manes.14g027000
- manes.09g166300
- manes.09g003300
- LOC110625741 (protein CLAVATA 3)
- LOC110615104 (CLAVATA3/ESR (CLE)-related protein 25)
- manes.12g077000
- manes.16g035900
- manes.s062000
- manes.14g026900
- manes.06g146200
- manes.06g168700
- manes.13g067900
